Organism: Streptomyces carminius. Proteins placed by automatic annotation (unreviewed entries).

Member: glycerol-3-phosphate dehydrogenase [NAD(P)(+)] (EC 1.1.1.94); glycerol-3-phosphate dehydrogenase (NAD(+)) (EC 1.1.1.8). Genes: gpsA (CUT44_06005, A0A2M8M547)
  sn-glycerol 3-phosphate + NAD(+) = dihydroxyacetone phosphate + NADH + H(+) [RHEA:11092]
  sn-glycerol 3-phosphate + NADP(+) = dihydroxyacetone phosphate + NADPH + H(+) [RHEA:11096]

Pathway: glycerophospholipid metabolism (membrane lipid metabolism) in Streptomyces carminius.
